Organism: Rattus norvegicus (translated from human by orthology)
Modification: phosphorylation
Evidence: text mining, prediction, high-throughput screens or automatic expansion of pathway diagrams; not curated as such by hand; the effect may be indirect

Proteins and sites reported downstream:
- Ptk2: Tyr397 [REACH; PMID 23440423]

Upstream protein: Numbl